TGFBR3
Organism: Bos taurus

Ligands in cell-cell communication lists:
- FGF2 (Fibroblast growth factor 2): listed by ConnectomeDB2025; inferred from the human pair; PMID 24216509
- INHA (Inhibin alpha chain): listed by ConnectomeDB2025; inferred from the human pair; PMID 12493742
- INHBA (Inhibin beta A chain): listed by ConnectomeDB2025; inferred from the human pair; PMID 10746731
- INHBB (Inhibin beta B chain): listed by ConnectomeDB2025; inferred from the human pair; PMID 10746731
- TGFB1 (Transforming growth factor beta-1 proprotein): listed by ConnectomeDB2025; inferred from the human pair; PMID 11382746, 19842711
- TGFB2 (Transforming growth factor beta-2 proprotein): listed by ConnectomeDB2025; inferred from the human pair; PMID 19842711
- TGFB3: listed by ConnectomeDB2025; inferred from the human pair; PMID 19842711